A KEGG organism pathway
Organism: Kalymmatonema gypsitolerans (Prokaryotes > Bacteria > Cyanobacteriota > Kalymmatonema)
Genes are placed on KEGG's reference pathway by orthology. The organism may not use every step.
Only part of this genome's gene assignments is listed here.

Reactions
- L-Aspartate => 4-Phospho-L-aspartate. ATP + L-Aspartate <=> ADP + 4-Phospho-L-aspartate (R00480, EC 2.7.2.4). Catalysed by aspartate kinase: NIES4073_44230.
- O-Phospho-L-homoserine => L-Threonine. O-Phospho-L-homoserine + H2O <=> L-Threonine + Orthophosphate (R01466, EC 4.2.3.1). Catalysed by threonine synthase: thrC (NIES4073_24740).
- Glycine <=> L-Serine. 5,10-Methylenetetrahydrofolate + Glycine + H2O <=> Tetrahydrofolate + L-Serine (R00945, EC 2.1.2.1). Catalysed by glycine hydroxymethyltransferase: NIES4073_60140.
- 3-Phospho-D-glycerate <=> 3-Phosphonooxypyruvate. 3-Phospho-D-glycerate + NAD+ <=> 3-Phosphonooxypyruvate + NADH + H+ (R01513, EC 1.1.1.95). Catalysed by D-3-phosphoglycerate dehydrogenase / 2-oxoglutarate reductase: NIES4073_40930.
- Dihydrolipoylprotein => Lipoylprotein. Dihydrolipoylprotein + NAD+ <=> Lipoylprotein + NADH + H+ (R03815, EC 1.8.1.4). Catalysed by dihydrolipoyl dehydrogenase: NIES4073_47720.
- Glycine => Glyoxylate. Glycine + H2O + Oxygen <=> Glyoxylate + Ammonia + Hydrogen peroxide (R00366, EC 1.4.3.3). Catalysed by D-amino-acid oxidase: aao (NIES4073_76230).
- Aminoacetone => Methylglyoxal. Aminoacetone + H2O + Oxygen <=> Methylglyoxal + Ammonia + Hydrogen peroxide (R02529, EC 1.4.3.4). Catalysed by monoamine oxidase: NIES4073_07240, NIES4073_15940, NIES4073_19640, NIES4073_28690, NIES4073_38070, NIES4073_52980, NIES4073_63920, NIES4073_76110.
- L-Serine => L-Tryptophan. L-Serine + Indoleglycerol phosphate <=> L-Tryptophan + D-Glyceraldehyde 3-phosphate + H2O (R02722, EC 4.2.1.20). Catalysed by tryptophan synthase alpha chain: NIES4073_37740, NIES4073_55580; tryptophan synthase beta chain: NIES4073_37730, NIES4073_55570; tryptophan synthase beta chain: trpB-1 (NIES4073_33890).
- D-Glycerate => 3-Phospho-D-glycerate. ATP + D-Glycerate <=> ADP + 3-Phospho-D-glycerate (R01514, EC 2.7.1.31). Catalysed by D-glycerate 3-kinase: NIES4073_47920.

The pathway described above: Glycine, serine and threonine metabolism - Kalymmatonema gypsitolerans
KEGG pathway scys00260
Class: Metabolism > Amino acid metabolism
